Organism: Musa balbisiana
Source: MbalbisianaCyc enzyme list, placed on PMN pathways by enzyme name (computationally predicted pathway/genome database)

Reaction steps:
1. oleoyl-CoA + H2O => H+ + oleate + coenzyme A (EC 3.1.2.2)
   no enzyme is linked to this step in the database
2. oleate + dioxygen + a reduced [NADPH-hemoprotein reductase] => 18-hydroxyoleate + an oxidized [NADPH-hemoprotein reductase] + H2O (EC 1.14.14.80)
   enzyme: oleate 18-hydroxylase, encoded by ITC1587_BCHR8_G23088
3. 18-hydroxyoleate + NADP+ => 18-oxo-oleate + NADPH + H+ (EC 1.1.1)
   enzyme: 18-hydroxyoleate dehydrogenase, encoded by ITC1587_BCHR2_G03861, ITC1587_BCHR3_G08352, ITC1587_BCHR8_G21473, ITC1587_BCHR4_G11133, ITC1587_BCHR5_G11943, ITC1587_BCHR5_G11944
4. 18-oxo-oleate + NADP+ + H2O => α,ω-9Z-octadecenedioate + NADPH + 2 H+ (EC 1.2.1)
   no enzyme is linked to this step in the database
5. a hydroperoxy-fatty-acyl-[lipid] + oleate => 9,10-epoxystearate + a hydroxy-fatty-acyl-[lipid] (EC 1.11.2.3)
   no enzyme is linked to this step in the database
   follows step 1
6. 9,10-epoxystearate + dioxygen + a reduced [NADPH-hemoprotein reductase] => 9,10-epoxy-18-hydroxystearate + H2O + an oxidized [NADPH-hemoprotein reductase] (EC 1.14.14.80)
   no enzyme is linked to this step in the database
7. a hydroperoxy-fatty-acyl-[lipid] + 18-hydroxyoleate => 9,10-epoxy-18-hydroxystearate + a hydroxy-fatty-acyl-[lipid] (EC 1.11.2.3)
   no enzyme is linked to this step in the database
   follows step 2
8. 9,10-epoxy-18-hydroxystearate + H2O => 9,10,18-trihydroxystearate (EC 3.3.2)
   no enzyme is linked to this step in the database
   follows step 6
9. 9,10-epoxystearate + H2O => (9R,10S)-dihydroxystearate (EC 3.3.2)
   no enzyme is linked to this step in the database
   follows step 5
10. (9R,10S)-dihydroxystearate + dioxygen + a reduced [NADPH-hemoprotein reductase] => 9,10,18-trihydroxystearate + H2O + an oxidized [NADPH-hemoprotein reductase] (EC 1.14.14.80)
   no enzyme is linked to this step in the database
11. palmitoyl-CoA + H2O => H+ + palmitate + coenzyme A (EC 3.1.2.2)
   enzyme: palmitoyl-CoA thioesterase, encoded by ITC1587_BCHR10_G29259, ITC1587_BCHR10_G29260, ITC1587_BCHRUN_RANDOM_G35329, ITC1587_BCHRUN_RANDOM_G35338, ITC1587_BCHR8_G22463
12. palmitate + dioxygen + a reduced [NADPH-hemoprotein reductase] => 16-hydroxypalmitate + an oxidized [NADPH-hemoprotein reductase] + H2O (EC 1.14.14.80)
   no enzyme is linked to this step in the database
13. 16-hydroxypalmitate + NADP+ => H+ + 16-oxo-palmitate + NADPH (EC 1.1.1)
   enzyme: 16-hydroxypalmitate dehydrogenase, encoded by ITC1587_BCHR2_G03861, ITC1587_BCHR3_G08352, ITC1587_BCHR8_G21473, ITC1587_BCHR4_G11133, ITC1587_BCHR5_G11943, ITC1587_BCHR5_G11944
14. 16-oxo-palmitate + NADP+ + H2O => 2 H+ + hexadecanedioate + NADPH (EC 1.2.1)
   no enzyme is linked to this step in the database
15. 16-hydroxypalmitate + coenzyme A + ATP => 16-hydroxypalmitoyl-CoA + diphosphate + AMP (EC 6.2.1.3)
   no enzyme is linked to this step in the database
   follows step 12
16. 16-hydroxypalmitoyl-CoA + NADPH + dioxygen + H+ => 10,16-dihydroxypalmitoyl-CoA + NADP+ + H2O (EC 1.14.13)
   no enzyme is linked to this step in the database

Genes (12): ITC1587_BCHR8_G23088, ITC1587_BCHR2_G03861, ITC1587_BCHR3_G08352, ITC1587_BCHR8_G21473, ITC1587_BCHR4_G11133, ITC1587_BCHR5_G11943, ITC1587_BCHR5_G11944, ITC1587_BCHR10_G29259, ITC1587_BCHR10_G29260, ITC1587_BCHRUN_RANDOM_G35329, ITC1587_BCHRUN_RANDOM_G35338, ITC1587_BCHR8_G22463

This is the pathway cutin biosynthesis

Identifier: PWY-321
Synonyms: cutin monomer biosynthesis
Pathway class: Epidermal Structures; Fatty Acid and Lipid Biosynthesis
Evidence in the reference record: experimental
References: PMID 18440267, 11493698, 17868380, 16404574

Summary (from the reference record of this pathway):
Above-ground epidermal surfaces of vascular plants are covered by a lipophilic layer known as the cuticle. The cuticle functions as a barrier to control the movement of gas, water and solute, as well as plant pathogens. Plant cuticles are composed of cutin and cuticular wax. Cutin is a polymer comprised of cutin monomers that are attached to each other by an ester linkage. Cutin monomers include C16 and C18 fatty acids and their derivatives, and glycerol. Among the fatty acid derivatives, ω-hydroxy-, polyhydroxy-, and epoxy-fatty acids are typical cutin monomers. α,ω-dicarboxylic acids are signatures of suberin (see suberin monomers biosynthesis), and are generally found in trace level in cutin. However, they count for more than 50% of cutin monomers in Arabidopsis. Among the enzymes characterized for the pathway, the Arabidopsis CYP86A8 and CYP94C1 both catalyze ω:-hydroxylation of fatty acids. However they displayed distinct substrate specificities. While, CYP86A8 was capable hydroxylate palmitate and stearate, but not expoxy fatty acids[PMID 11493698], CYP94C1 more effectively metabolized the latter[PMID 17868380]. A CYP P450 activity detected in soybean also had preference towards fatty acid epoxides.
